# Purine metabolism - Bartonella taylorii
KEGG pathway btay00230
Organism: Bartonella taylorii (Prokaryotes > Bacteria > Alphaproteobacteria > Bartonella)
The steps and any description are KEGG's general ones. This genome's genes are matched to them by orthology.
Class: Metabolism > Nucleotide metabolism

[De novo purine biosynthesis, PRPP + glutamine => IMP (module M00048, complete in this genome)]
Step 1: 5-Phospho-alpha-D-ribose 1-diphosphate + L-Glutamine => 5-Phosphoribosylamine. 5-Phosphoribosylamine + Diphosphate + L-Glutamate <=> L-Glutamine + 5-Phospho-alpha-D-ribose 1-diphosphate + H2O (R01072, EC 2.4.2.14). Catalysed by amidophosphoribosyltransferase: purF (LAJ60_00245).
Step 2: 5-Phosphoribosylamine => 5'-Phosphoribosylglycinamide. ATP + 5-Phosphoribosylamine + Glycine <=> ADP + Orthophosphate + 5'-Phosphoribosylglycinamide (R04144, EC 6.3.4.13). Catalysed by phosphoribosylamine---glycine ligase: purD (LAJ60_08015).
Step 3: 5'-Phosphoribosylglycinamide => 5'-Phosphoribosyl-N-formylglycinamide. 10-Formyltetrahydrofolate + 5'-Phosphoribosylglycinamide <=> Tetrahydrofolate + 5'-Phosphoribosyl-N-formylglycinamide (R04325, EC 2.1.2.2). Catalysed by phosphoribosylglycinamide formyltransferase 1: purN (LAJ60_01840).
Step 4: 5'-Phosphoribosyl-N-formylglycinamide => 2-(Formamido)-N1-(5'-phosphoribosyl)acetamidine. ATP + 5'-Phosphoribosyl-N-formylglycinamide + L-Glutamine + H2O <=> ADP + Orthophosphate + 2-(Formamido)-N1-(5'-phosphoribosyl)acetamidine + L-Glutamate (R04463, EC 6.3.5.3). Catalysed by phosphoribosylformylglycinamidine synthase subunit PurS: purS (LAJ60_01885); phosphoribosylformylglycinamidine synthase subunit PurQ / glutaminase: purQ (LAJ60_01890); phosphoribosylformylglycinamidine synthase subunit PurL: purL (LAJ60_01895).
Step 5: 2-(Formamido)-N1-(5'-phosphoribosyl)acetamidine => Aminoimidazole ribotide. ATP + 2-(Formamido)-N1-(5'-phosphoribosyl)acetamidine <=> ADP + Orthophosphate + Aminoimidazole ribotide (R04208, EC 6.3.3.1). Catalysed by phosphoribosylformylglycinamidine cyclo-ligase: purM (LAJ60_01835).
Step 6: Aminoimidazole ribotide => 5-Carboxyamino-1-(5-phospho-D-ribosyl)imidazole. ATP + Aminoimidazole ribotide + HCO3- <=> ADP + Orthophosphate + 5-Carboxyamino-1-(5-phospho-D-ribosyl)imidazole (R07404, EC 6.3.4.18). Catalysed by 5-(carboxyamino)imidazole ribonucleotide synthase: LAJ60_05010.
Step 7: 5-Carboxyamino-1-(5-phospho-D-ribosyl)imidazole <=> 1-(5-Phospho-D-ribosyl)-5-amino-4-imidazolecarboxylate (R07405, EC 5.4.99.18). Catalysed by 5-(carboxyamino)imidazole ribonucleotide mutase: purE (LAJ60_05005).
Step 8: 1-(5-Phospho-D-ribosyl)-5-amino-4-imidazolecarboxylate <=> 1-(5'-Phosphoribosyl)-5-amino-4-(N-succinocarboxamide)-imidazole. ATP + 1-(5-Phospho-D-ribosyl)-5-amino-4-imidazolecarboxylate + L-Aspartate <=> ADP + Orthophosphate + 1-(5'-Phosphoribosyl)-5-amino-4-(N-succinocarboxamide)-imidazole (R04591, EC 6.3.2.6). Catalysed by phosphoribosylaminoimidazole-succinocarboxamide synthase: LAJ60_01880.
Step 9: 1-(5'-Phosphoribosyl)-5-amino-4-(N-succinocarboxamide)-imidazole <=> 1-(5'-Phosphoribosyl)-5-amino-4-imidazolecarboxamide. 1-(5'-Phosphoribosyl)-5-amino-4-(N-succinocarboxamide)-imidazole <=> Fumarate + 1-(5'-Phosphoribosyl)-5-amino-4-imidazolecarboxamide (R04559, EC 4.3.2.2). Catalysed by adenylosuccinate lyase: purB (LAJ60_01870).
Step 10: 1-(5'-Phosphoribosyl)-5-amino-4-imidazolecarboxamide => 1-(5'-Phosphoribosyl)-5-formamido-4-imidazolecarboxamide. 10-Formyltetrahydrofolate + 1-(5'-Phosphoribosyl)-5-amino-4-imidazolecarboxamide <=> Tetrahydrofolate + 1-(5'-Phosphoribosyl)-5-formamido-4-imidazolecarboxamide (R04560, EC 2.1.2.3). Catalysed by phosphoribosylaminoimidazolecarboxamide formyltransferase / IMP cyclohydrolase: purH (LAJ60_05860).
Step 11: 1-(5'-Phosphoribosyl)-5-formamido-4-imidazolecarboxamide <=> IMP. IMP + H2O <=> 1-(5'-Phosphoribosyl)-5-formamido-4-imidazolecarboxamide (R01127, EC 3.5.4.10). Catalysed by phosphoribosylaminoimidazolecarboxamide formyltransferase / IMP cyclohydrolase: purH.

[Guanine ribonucleotide biosynthesis, IMP => GDP,GTP (module M00050, complete in this genome)]
Step 1: IMP => Xanthosine 5'-phosphate. IMP + NAD+ + H2O <=> Xanthosine 5'-phosphate + NADH + H+ (R01130, EC 1.1.1.205). Catalysed by IMP dehydrogenase: guaB (LAJ60_07085).
Step 2: Xanthosine 5'-phosphate => GMP. ATP + Xanthosine 5'-phosphate + Ammonia <=> AMP + Diphosphate + GMP (R01230, EC 6.3.5.2). Catalysed by GMP synthase (glutamine-hydrolysing): LAJ60_05915, guaA (LAJ60_07100). Alternatively: ATP + Xanthosine 5'-phosphate + L-Glutamine + H2O <=> AMP + Diphosphate + GMP + L-Glutamate (R01231, EC 6.3.5.2). Catalysed by GMP synthase (glutamine-hydrolysing): LAJ60_05915, guaA.
Step 3: GMP <=> GDP. ATP + GMP <=> ADP + GDP (R00332, EC 2.7.4.8). Catalysed by guanylate kinase: gmk (LAJ60_00315).
Step 4: GDP <=> GTP. ATP + GDP <=> ADP + GTP (R00330, EC 2.7.4.6). Catalysed by nucleoside-diphosphate kinase: ndk (LAJ60_00385).

[Adenine ribonucleotide biosynthesis, IMP => ADP,ATP (module M00049, complete in this genome)]
Step 1: IMP => N6-(1,2-Dicarboxyethyl)-AMP. GTP + IMP + L-Aspartate <=> GDP + Orthophosphate + N6-(1,2-Dicarboxyethyl)-AMP (R01135, EC 6.3.4.4). Catalysed by adenylosuccinate synthase: LAJ60_07695.
Step 2: N6-(1,2-Dicarboxyethyl)-AMP => AMP. N6-(1,2-Dicarboxyethyl)-AMP <=> Fumarate + AMP (R01083, EC 4.3.2.2). Catalysed by adenylosuccinate lyase: purB.
Step 3: AMP <=> ADP. ATP + AMP <=> 2 ADP (R00127, EC 2.7.4.3). Catalysed by adenylate kinase: LAJ60_02165.
Step 4: ADP <=> ATP. ATP + NDP <=> ADP + Nucleoside triphosphate (R00331, EC 2.7.4.6). Catalysed by nucleoside-diphosphate kinase: ndk.

[Deoxyribonucleotide biosynthesis, ADP/GDP/CDP/UDP => dATP/dGTP/dCTP/dUTP (module M00053, complete in this genome)]
Step 1: ADP => dADP. dADP + Thioredoxin disulfide + H2O <=> Thioredoxin + ADP (R02017, EC 1.17.4.1). Catalysed by ribonucleoside-diphosphate reductase alpha chain: nrdE (LAJ60_07155); ribonucleoside-diphosphate reductase beta chain: nrdF (LAJ60_07160).
Step 2: dADP <=> dATP. ATP + dADP <=> ADP + dATP (R01137, EC 2.7.4.6). Catalysed by nucleoside-diphosphate kinase: ndk.
Step 3: New starting compound: GDP => dGDP. dGDP + Thioredoxin disulfide + H2O <=> GDP + Thioredoxin (R02019, EC 1.17.4.1). Catalysed by ribonucleoside-diphosphate reductase alpha chain: nrdE; ribonucleoside-diphosphate reductase beta chain: nrdF.
Step 4: dGDP <=> dGTP. ATP + dGDP <=> ADP + dGTP (R01857, EC 2.7.4.6). Catalysed by nucleoside-diphosphate kinase: ndk.
Step 5: New starting compound: CDP => dCDP. dCDP + Thioredoxin disulfide + H2O <=> Thioredoxin + CDP (R02024, EC 1.17.4.1). Catalysed by ribonucleoside-diphosphate reductase alpha chain: nrdE; ribonucleoside-diphosphate reductase beta chain: nrdF.
Step 6: dCDP => dCTP. ATP + dCDP <=> ADP + dCTP (R02326, EC 2.7.4.6). Catalysed by nucleoside-diphosphate kinase: ndk.
Step 7: New starting compound: UDP => dUDP. dUDP + Thioredoxin disulfide + H2O <=> Thioredoxin + UDP (R02018, EC 1.17.4.1). Catalysed by ribonucleoside-diphosphate reductase alpha chain: nrdE; ribonucleoside-diphosphate reductase beta chain: nrdF.
Step 8: dUDP => dUTP. ATP + dUDP <=> ADP + dUTP (R02331, EC 2.7.4.6). Catalysed by nucleoside-diphosphate kinase: ndk.

[Further reactions]
* Adenosine => Inosine. Adenosine + H2O <=> Inosine + Ammonia (R01560, EC 3.5.4.4). Catalysed by purine-nucleoside/S-methyl-5'-thioadenosine phosphorylase / adenosine deaminase: pgeF (LAJ60_03285).
* Inosine <=> Hypoxanthine. Inosine + Orthophosphate <=> Hypoxanthine + alpha-D-Ribose 1-phosphate (R01863, EC 2.4.2.1). Catalysed by purine-nucleoside/S-methyl-5'-thioadenosine phosphorylase / adenosine deaminase: pgeF.
* Guanosine <=> Guanine. Guanosine + Orthophosphate <=> Guanine + alpha-D-Ribose 1-phosphate (R02147, EC 2.4.2.1). Catalysed by purine-nucleoside/S-methyl-5'-thioadenosine phosphorylase / adenosine deaminase: pgeF.
* D-Ribose 5-phosphate => 5-Phospho-alpha-D-ribose 1-diphosphate. ATP + D-Ribose 5-phosphate <=> AMP + 5-Phospho-alpha-D-ribose 1-diphosphate (R01049, EC 2.7.6.1). Catalysed by ribose-phosphate pyrophosphokinase: LAJ60_03290.
* dAMP <=> dADP. ATP + dAMP <=> ADP + dADP (R01547, EC 2.7.4.3). Catalysed by adenylate kinase: LAJ60_02165.
* dAMP <=> Deoxyadenosine. dAMP + H2O <=> Deoxyadenosine + Orthophosphate (R02088, EC 3.1.3.89). Catalysed by 5'-nucleotidase: LAJ60_00195.
* Adenosine <=> Adenine. Adenosine + Orthophosphate <=> Adenine + alpha-D-Ribose 1-phosphate (R01561, EC 2.4.2.1). Catalysed by purine-nucleoside/S-methyl-5'-thioadenosine phosphorylase / adenosine deaminase: pgeF.
* ATP => AMP. ATP + H2O <=> AMP + Diphosphate (R00087, EC 3.6.1.9). Catalysed by nucleoside triphosphate diphosphatase: mazG (LAJ60_01750).
* dGTP => dGMP. dGTP + H2O <=> dGMP + Diphosphate (R01855, EC 3.6.1.-). Catalysed by XTP/dITP diphosphohydrolase: rdgB (LAJ60_06460).
* dGMP <=> Deoxyguanosine. dGMP + H2O <=> Deoxyguanosine + Orthophosphate (R01968, EC 3.1.3.89). Catalysed by 5'-nucleotidase: LAJ60_00195.
* dGMP <=> dGDP. ATP + dGMP <=> ADP + dGDP (R02090, EC 2.7.4.8). Catalysed by guanylate kinase: gmk.
* N6-Succino-2-amino-2'-deoxyadenylate => dZMP. N6-Succino-2-amino-2'-deoxyadenylate <=> dZMP + Fumarate (R12851, EC 4.3.2.2). Catalysed by adenylosuccinate lyase: purB.
* dZMP => dZDP. dZMP + ATP <=> dZDP + ADP (R12852, EC 2.7.4.8). Catalysed by guanylate kinase: gmk.
* dZDP => dZTP. dZDP + ATP <=> dZTP + ADP (R12853, EC 2.7.4.6). Catalysed by nucleoside-diphosphate kinase: ndk.
* dGTP => Deoxyguanosine. dGTP + H2O <=> Deoxyguanosine + Triphosphate (R01856, EC 3.1.5.1). Catalysed by dGTPase: LAJ60_01985.
* GTP => GMP. GTP + H2O <=> GMP + Diphosphate (R00426, EC 3.6.1.9). Catalysed by nucleoside triphosphate diphosphatase: mazG.
* GTP => Guanosine 3'-diphosphate 5'-triphosphate. ATP + GTP <=> AMP + Guanosine 3'-diphosphate 5'-triphosphate (R00429, EC 2.7.6.5). Catalysed by GTP diphosphokinase / guanosine-3',5'-bis(diphosphate) 3'-diphosphatase: LAJ60_00145.
* Guanosine 3'-diphosphate 5'-triphosphate <=> Guanosine 3',5'-bis(diphosphate). Guanosine 3'-diphosphate 5'-triphosphate + H2O <=> Guanosine 3',5'-bis(diphosphate) + Orthophosphate (R03409, EC 3.6.1.11, 3.6.1.40). Catalysed by exopolyphosphatase / guanosine-5'-triphosphate,3'-diphosphate pyrophosphatase: ppx (LAJ60_01930), LAJ60_06960.
* Guanosine 3',5'-bis(diphosphate) <=> GDP. Guanosine 3',5'-bis(diphosphate) + H2O <=> GDP + Diphosphate (R00336, EC 3.1.7.2). Catalysed by GTP diphosphokinase / guanosine-3',5'-bis(diphosphate) 3'-diphosphatase: LAJ60_00145.
* IDP <=> ITP. ATP + IDP <=> ADP + ITP (R00722, EC 2.7.4.6). Catalysed by nucleoside-diphosphate kinase: ndk.
* ITP => IMP. ITP + H2O <=> IMP + Diphosphate (R00720, EC 3.6.1.66). Catalysed by XTP/dITP diphosphohydrolase: rdgB; nucleoside triphosphate diphosphatase: mazG.
* alpha-D-Ribose 1-phosphate <=> D-Ribose 5-phosphate (R01057, EC 5.4.2.2). Catalysed by phosphoglucomutase: LAJ60_04175.
* XTP => Xanthosine 5'-phosphate. XTP + H2O <=> Xanthosine 5'-phosphate + Diphosphate (R02720, EC 3.6.1.66). Catalysed by XTP/dITP diphosphohydrolase: rdgB.
* dIDP <=> dITP. ATP + dIDP <=> ADP + dITP (R03530, EC 2.7.4.6). Catalysed by nucleoside-diphosphate kinase: ndk.
* dITP => 2'-Deoxyinosine 5'-phosphate. dITP + H2O <=> 2'-Deoxyinosine 5'-phosphate + Diphosphate (R03531, EC 3.6.1.66). Catalysed by XTP/dITP diphosphohydrolase: rdgB.
* 2',3'-Cyclic AMP => 3'-AMP. 2',3'-Cyclic AMP + H2O <=> 3'-AMP (R03537, EC 3.1.4.16). Catalysed by 2',3'-cyclic-nucleotide 2'-phosphodiesterase: LAJ60_05045.
* 2',3'-Cyclic GMP => Guanosine 3'-phosphate. 2',3'-Cyclic GMP + H2O <=> Guanosine 3'-phosphate (R05135, EC 3.1.4.16). Catalysed by 2',3'-cyclic-nucleotide 2'-phosphodiesterase: LAJ60_05045.

[Modules complete in this genome]
* De novo purine biosynthesis, PRPP + glutamine => IMP (M00048)
* Adenine ribonucleotide biosynthesis, IMP => ADP,ATP (M00049)
* Guanine ribonucleotide biosynthesis, IMP => GDP,GTP (M00050)
* Deoxyribonucleotide biosynthesis, ADP/GDP/CDP/UDP => dATP/dGTP/dCTP/dUTP (M00053)
* PRPP biosynthesis, ribose-5P => PRPP (M00005)
